L-threonine degradation via oxydo-reductase pathway in Hypericibacter terrae

Class: Amino-acid degradation. Proteins placed by automatic annotation (unreviewed entries).

Sub-pathway: glycine from L-threonine
Step 1 of 2: L-threonine 3-dehydrogenase (EC 1.1.1.103). Genes: tdh (FRZ44_10140, A0A5J6MF94)
  L-threonine + NAD(+) = (2S)-2-amino-3-oxobutanoate + NADH + H(+) [RHEA:13161]
Step 2 of 2: glycine C-acetyltransferase (EC 2.3.1.29). Genes: kbl (FRZ44_10130, A0A5J6MLU9)
  glycine + acetyl-CoA = (2S)-2-amino-3-oxobutanoate + CoA [RHEA:20736]
